Lipoprotein biosynthesis (signal peptide cleavage) in Flavisphingopyxis soli

Class: Protein modification. Proteins placed by automatic annotation (unreviewed entries).

Other members. Genes: lspA (FSZ31_12580, A0A5C6U6R5)
